EMBL GEMs Maritimibacter alkaliphilus HTCC2654: Exchange and demand reactions
Organism: Maritimibacter alkaliphilus HTCC2654
141 reactions.

Boundary reactions, extracellular space, both ways: D-Glucose; H2O; 2',3'-Cyclic AMP; 2',3'-Cyclic CMP; 2',3'-Cyclic GMP; 2',3'-Cyclic UMP; 2-Dehydro-D-gluconate; H+; 2-Phosphoglycolate; 3,4-Dihydroxybenzoate; 3,4-Dihydroxy-trans-cinnamate; L-Leucine; 3'-AMP; 3'-cmp; 3'-GMP; 3-Methylbutanoic acid; 3'-UMP; 4-Hydroxybenzaldehyde; 4-Hydroxybenzoate; L-Alanine; Chloride; Dextrin; L Arabinitol; 4-Aminobutanoate; Acetaldehyde; Acetate; Choline; Phosphate; Adenosine; Ammonium; Agmatine; L-Asparagine; L-Cysteine; D-Alanine; L-Glutamine; Glycine; L-Serine; L-Threonine; L-Arginine; Cys-Gly; N-Acetyl-D-glucosamine(anhydrous)N-Acetylmuramic acid; D Arabinose; Fe3+; L-Lysine; Ornithine; Potassium; L-Proline; Methanol; Butyrate (n-C4:0); Benzoate; Calcium; Catechol; Choline sulfate; Citrate; Magnesium; Mn2+; Co2+; Zinc; Succinate; Formate; Oxalate; CO2; Cu2+; Cu+; O2; L-Glutamate; Cytidine; Diacetyl; Decanoate (n-C10:0); 2-Dehydro-3-deoxy-D-gluconate; Dihydroxyacetone; D-Serine; 1-deoxy-D-xylulose; Ethanol; H2; Fe2+; Enterochelin; Fe-enterobactin; Ferulate; Formamide; Folate; D-Fructose; D-Gluconate; D-Glucuronate; Glycine betaine; Glycerol; Guanosine; Guanine; Carbonic acid; Hydrogen sulfide; 3-hydroxycinnamic acid; L-Histidine; 4-Hydroxyphenylacetate; 3-(3-hydroxy-phenyl)propionate; Hypoxanthine; Hexanoate (n-C6:0); Taurine; Indole 3 acetaldehyde; L-Idonate; L-Isoleucine; Maltohexaose; L-Methionine; Molybdate; Undecaprenyl diphosphate; Methanesulfonate; Nitrous oxide; Nitrite; Nitrate; Nitric oxide; Undecaprenyl diphosphate galactose-rhamnose-mannose-abequose-acetyl; Octanoate (n-C8:0); Phenylacetic acid; Phthiocerol dimycocerosate A (Mtb); Propionate (n-C3:0); L-Prolinylglycine; Putrescine; Pyridoxine; Pyruvate; Sulfate; L-Valine; Spermidine; D-Ribose; L-Rhamnose; Salmochelin-S4-Fe-III; Salmochelin-S4; D-Sorbitol; Sulfite; Sulfur; Sucrose; Thiamin; Toluene; Thiosulfate; Undecaprenyl phosphate; UDP-D-glucuronate; D-Xylose.
Boundary reactions, cytosol, leaves the system: 2-Octaprenyl-6-hydroxyphenol; 5'-deoxyribose; Bis-molybdopterin guanine dinucleotide; Heme O; Lipoate (protein bound); Siroheme.